CTP biosynthesis via salvage pathway in Clunio marinus

Class: Pyrimidine metabolism. Proteins placed by automatic annotation (unreviewed entries).

Sub-pathway: CTP from cytidine
Step 1 of 3: uridine/cytidine kinase (EC 2.7.1.48). Genes: CLUMA_CG015297 (A0A1J1IPB9)
  uridine + ATP = UMP + ADP + H(+) [RHEA:16825]
  cytidine + ATP = CMP + ADP + H(+) [RHEA:24674]
Step 1 of 3: uridine/cytidine kinase (EC 2.7.1.48). Genes: CLUMA_CG008694 (A0A1J1IAE8)
  cytidine + ATP = CMP + ADP + H(+) [RHEA:24674]
  uridine + ATP = UMP + ADP + H(+) [RHEA:16825]
